Glycerolipid metabolism in Roseisalinus antarcticus CECT 7023
Subsystem of EMBL GEMs Roseisalinus antarcticus CECT 7023, a genome-scale metabolic model of Roseisalinus antarcticus CECT 7023. It holds 3 reactions and 4 genes.
The model file names no subsystems; reactions are grouped by the subsystem or pathway that their identifiers have in BiGG, VMH, KEGG or MetaCyc, so a group may be only a fragment of its pathway.

reaction | equation | compartment | EC | gene rule | PMID
Alcohol dehydrogenase  glycerol  NADP | D-Glyceraldehyde + H+ + NADPH => Glycerol + NADP+ | cytosol | 1.1.1.72 | WP_085879207.1 or WP_085879726.1 | -
Dihydroxyacetone kinase | ATP + Dihydroxyacetone => ADP + Dihydroxyacetone phosphate + H+ | cytosol | 2.7.1.29 | WP_085879944.1 | -
D-Glyceraldehyde dehydrogenase | D-Glyceraldehyde + H2O + NAD+ => (R)-Glycerate + 2 H+ + NADH | cytosol | 1.2.1.3 | WP_085878202.1 | -

Genes: WP_085879207.1, WP_085879726.1, WP_085879944.1, WP_085878202.1